Organism: Streptococcus halitosis. Proteins placed by automatic annotation (unreviewed entries).

Sub-pathway: D-galactose 6-phosphate and beta-D-glucose from lactose 6-phosphate
Step 1 of 1: 6-phospho-beta-galactosidase (EC 3.2.1.85). Genes: lacG (DB729_006035, A0A3R8NXB1)
  a 6-phospho-beta-D-galactoside + H2O = D-galactose 6-phosphate + an alcohol [RHEA:24568]

Pathway: lactose degradation (carbohydrate metabolism) in Streptococcus halitosis.
